# A6K6G8
Organism: Rattus norvegicus (translated from human by orthology)
Evidence: text mining, prediction, high-throughput screens or automatic expansion of pathway diagrams; not curated as such by hand
Identifier: A6K6G8

Text-mined or predicted regulation:
- Transcription factors without a cited paper, each regulates transcription of A6K6G8: Gata2 [PAZAR, DoRothEA confidence D]